# Glycosphingolipid biosynthesis - ganglio series - Colletotrichum destructivum
KEGG pathway cdet00604
Organism: Colletotrichum destructivum (Eukaryotes > Fungi > Ascomycetes > Sordariomycetes)
Projected from a reference pathway through KEGG orthologs, so not all of it need apply to this organism.
Class: Metabolism > Glycan biosynthesis and metabolism

Reactions
GM2 => GM3. GM2 + H2O <=> GM3 + N-Acetyl-D-galactosamine (R06004, EC 3.2.1.52). Catalysed by hexosaminidase: CDEST_02693 (87939196), CDEST_07524 (87944027), CDEST_14941 (87951441).

Other genes on the map
CDEST_08219 (87944722): MFS transporter, PAT family, solute carrier family 33 (acetyl-CoA transportor), member 1 [K03372; EC 2.3.1.-]
